Organism: Asparagus officinalis
Source: MapMan bin assignment (PLAZA 5.0)

Phosphoribosyldiphosphate 5-amidotransferase (2):
evm.TU.AsparagusV1_04.2596.V1.1, evm.TU.AsparagusV1_10.539.V1.1

Adenylosuccinate synthase (2):
evm.TU.AsparagusV1_09.1653.V1.1, evm.TU.AsparagusV1_08.1020.V1.1

Glycinamide synthetase (1):
evm.TU.AsparagusV1_09.318.V1.1

Glycinamide transformylase (2):
evm.TU.AsparagusV1_01.2816.V1.1, evm.TU.AsparagusV1_01.3455.V1.1

Formylglycinamidine synthase (1):
evm.TU.AsparagusV1_10.1727.V1.1

Aminoimidazole carboxylase (1):
evm.TU.AsparagusV1_01.1712.V1.1

N-succinyl 5-aminoimidazole-4-carboxamide synthase (1):
evm.TU.AsparagusV1_03.342.V1.1

Bifunctional 5-aminoimidazole-4-carboxamide transformylase and IMP cyclohydrolase (2):
evm.TU.AsparagusV1_06.123.V1.1 evm.TU.AsparagusV1_08.3628.V1.1

MapMan bin: Nucleotide metabolism > purines > ribonucleotide (RN) anabolism
Identifier: 6.1.1
Parent bin: Nucleotide metabolism > purines
Child terms with annotated genes: Nucleotide metabolism > purines > ribonucleotide (RN) anabolism > phosphoribosyldiphosphate 5-amidotransferase (2); Nucleotide metabolism > purines > ribonucleotide (RN) anabolism > adenylosuccinate synthase (2); Nucleotide metabolism > purines > ribonucleotide (RN) anabolism > glycinamide RN synthetase (GARS) (1); Nucleotide metabolism > purines > ribonucleotide (RN) anabolism > glycinamide RN transformylase (2); Nucleotide metabolism > purines > ribonucleotide (RN) anabolism > formylglycinamidine RN synthase (1); Nucleotide metabolism > purines > ribonucleotide (RN) anabolism > aminoimidazole RN carboxylase (1); Nucleotide metabolism > purines > ribonucleotide (RN) anabolism > N-succinyl 5-aminoimidazole-4-carboxamide RN synthase (1); Nucleotide metabolism > purines > ribonucleotide (RN) anabolism > bifunctional 5-aminoimidazole-4-carboxamide RN transformylase and IMP cyclohydrolase (2)
